A KEGG organism pathway
Organism: Mus pahari (shrew mouse) (Eukaryotes > Animals > Mammals > Rodents)
Projected from a reference pathway through KEGG orthologs, so not all of it need apply to this organism.

Interactions and regulation (reference wiring, genes placed by orthology)
  Adipoq acts indirectly on Slc2a4.
  110333420 [INS]/110326410 [INS] activates Insr.
  Insr activates Irs1 and Irs1/Irs2/Irs4.
  Insr acts indirectly on Mapk1/Mapk3.
  Irs1/Irs2/Irs4 activates Pik3cd group (Pik3cd, Pik3ca, Pik3cb, Pik3r1, Pik3r2, Pik3r3).
  Pik3cd group acts indirectly on Slc2a4, Mtor and Prkcz.
  Prkcz inhibits Irs1/Irs2/Irs4 by phosphorylation.
  Mtor inhibits Irs1/Irs2/Irs4 by phosphorylation.
  Irs1 activates Pik3cd group.
  Mapk1/Mapk3 acts indirectly on Irs1/Irs2/Irs4.
  Tnf acts indirectly on Ikbkb, Mapk10/Mapk9/Mapk8 and Mtor.
  Mapk10/Mapk9/Mapk8 inhibits Irs1/Irs2/Irs4 by phosphorylation.
  Mapk10/Mapk9/Mapk8 is linked to Fatty acid (relation type not given).
  Ikbkb inhibits Irs1/Irs2/Irs4 by phosphorylation.
  Ikbkb is linked to Fatty acid (relation type not given).
  Socs1 group (Socs1, Socs2, Socs3, Socs4) inhibits Irs1/Irs2/Irs4 and Insr.
  Prkce/Prkcd inhibits Irs1/Irs2/Irs4 by phosphorylation.
  Prkce/Prkcd is linked to D-Glucose (relation type not given).
  Pdx1 induces expression of 110333420 [INS]/110326410 [INS].
  Abcc8 is linked to ATP (relation type not given).
  Abcc8 acts indirectly on Cacna1a group (Cacna1a, Cacna1b, Cacna1c, Cacna1d, Cacna1e, Cacna1g).
  Cacna1a group is linked to 110333420 [INS]/110326410 [INS] via Calcium cation.
  Kcnj11 is linked to ATP and Potassium cation (relation type not given).
  Kcnj11 acts indirectly on Cacna1a group.
  Mafa induces expression of 110333420 [INS]/110326410 [INS].
  Slc2a2 is linked to D-Glucose (relation type not given).
  Hk3 group (Hk3, Hk1, Hk2, Hkdc1, Gck) is linked to D-Glucose (relation type not given).
  Hk3 group acts indirectly on Pkm/Pklr.
  Pkm/Pklr is linked to Pyruvate (relation type not given).

Genes
  110333420: insulin-1 [K04526]
  110326410: insulin-2 [K04526]
  Insr (110336317): insulin receptor isoform X1 [K04527; EC 2.7.10.1]
  Irs1 (110321270): insulin receptor substrate 1 [K16172]
  Irs2 (110336729): insulin receptor substrate 2 [K07187]
  Irs4 (110313986): insulin receptor substrate 4 [K17446]
  Pik3r1 (110328811): phosphatidylinositol 3-kinase regulatory subunit alpha isoform X1 [K02649]
  Pik3r2 (110336420): phosphatidylinositol 3-kinase regulatory subunit beta [K02649]
  Pik3r3 (110322865): phosphatidylinositol 3-kinase regulatory subunit gamma isoform X1 [K02649]
  Pik3cd (110323448): phosphatidylinositol 4,5-bisphosphate 3-kinase catalytic subunit delta isoform isoform X1 [K00922; EC 2.7.1.153]
  Pik3ca (110319750): phosphatidylinositol 4,5-bisphosphate 3-kinase catalytic subunit alpha isoform isoform X1 [K00922; EC 2.7.1.153]
  Pik3cb (110327251): phosphatidylinositol 4,5-bisphosphate 3-kinase catalytic subunit beta isoform isoform X1 [K00922; EC 2.7.1.153]
  Slc2a4 (110331375): solute carrier family 2, facilitated glucose transporter member 4 isoform X1 [K07191]
  Adipoq (110330049): adiponectin [K07296]
  Mapk1 (110329343): mitogen-activated protein kinase 1 isoform X1 [K04371; EC 2.7.11.24]
  Mapk3 (110320020): mitogen-activated protein kinase 3 isoform X1 [K04371; EC 2.7.11.24]
  Mtor (110323363): serine/threonine-protein kinase mTOR [K07203; EC 2.7.11.1]
  Prkcz (110322937): protein kinase [K18952; EC 2.7.11.13]
  Socs1 (110329809): suppressor of cytokine signaling 1 [K04694]
  Socs2 (110326628): suppressor of cytokine signaling 2 isoform X1 [K04695]
  Socs3 (110332146): suppressor of cytokine signaling 3 [K04696]
  Socs4 (110325522): suppressor of cytokine signaling 4 [K04697]
  Ikbkb (110336182): inhibitor of nuclear factor kappa-B kinase subunit beta isoform X1 [K07209; EC 2.7.11.10]
  Mapk10 (110330449): mitogen-activated protein kinase 10 isoform X1 [K04440; EC 2.7.11.24]
  Mapk9 (110332652): mitogen-activated protein kinase 9 isoform X1 [K04440; EC 2.7.11.24]
  Mapk8 (110325466): mitogen-activated protein kinase 8 isoform X1 [K04440; EC 2.7.11.24]
  Tnf (110335791): tumor necrosis factor isoform X1 [K03156]
  Prkcd (110326026): protein kinase C delta type isoform X1 [K06068; EC 2.7.11.13]
  Prkce (110336160): protein kinase [K18050; EC 2.7.11.13]
  Pdx1 (110313077): pancreas/duodenum homeobox protein 1 [K07594]
  Mafa (110335176): transcription factor MafA [K07595]
  Slc2a2 (110320473): solute carrier family 2, facilitated glucose transporter member 2 [K07593]
  Hk3 (110334200): hexokinase-3 isoform X1 [K00844; EC 2.7.1.1]
  Hk1 (110326866): hexokinase-1 isoform X1 [K00844; EC 2.7.1.1]
  Hk2 (110314383): hexokinase-2 isoform X1 [K00844; EC 2.7.1.1]
  Hkdc1 (110326557): putative hexokinase HKDC1 isoform X1 [K00844; EC 2.7.1.1]
  Gck (110330598): glucokinase isoform X1 [K12407; EC 2.7.1.2]
  Pkm (110328209): pyruvate kinase PKM isoform X1 [K00873; EC 2.7.1.40]
  Pklr (110320360): pyruvate kinase PKLR isoform X1 [K12406; EC 2.7.1.40]
  Kcnj11 (110330563): ATP-sensitive inward rectifier potassium channel 11 isoform X1 [K05004]
  Abcc8 (110321515): ATP-binding cassette sub-family [K05032]
  Cacna1c (110317086): voltage-dependent L-type calcium channel subunit alpha-1C isoform X1 [K04850]
  Cacna1d (110325961): voltage-dependent L-type calcium channel subunit alpha-1D isoform X1 [K04851]
  Cacna1a (110337404): voltage-dependent P/Q-type calcium channel subunit alpha-1A isoform X1 [K04344]
  Cacna1b (110318209): voltage-dependent N-type calcium channel subunit alpha-1B isoform X1 [K04849]
  Cacna1e (110321218): voltage-dependent R-type calcium channel subunit alpha-1E isoform X1 [K04852]
  Cacna1g (110332124): voltage-dependent T-type calcium channel subunit alpha-1G isoform X1 [K04854]

Compounds on the reference map, across all species
ATP; Pyruvate; D-Glucose; Calcium cation; Fatty acid; Potassium cation

This pathway is Type II diabetes mellitus - Mus pahari (shrew mouse).
KEGG pathway mpah04930
Class: Human Diseases > Endocrine and metabolic disease

Insulin resistance is strongly associated with type II diabetes. "Diabetogenic" factors including FFA, TNFalpha and cellular stress induce insulin resistance through inhibition of IRS1 functions. Serine/threonine phosphorylation, interaction with SOCS, regulation of the expression, modification of the cellular localization, and degradation represent the molecular mechanisms stimulated by them. Various kinases (ERK, JNK, IKKbeta, PKCzeta, PKCtheta and mTOR) are involved in this process. The development of type II diabetes requires impaired beta-cell function. Chronic hyperglycemia has been shown to induce multiple defects in beta-cells. Hyperglycemia has been proposed to lead to large amounts of reactive oxygen species (ROS) in beta-cells, with subsequent damage to cellular components including PDX-1. Loss of PDX-1, a critical regulator of insulin promoter activity, has also been proposed as an important mechanism leading to beta-cell dysfunction. Although there is little doubt as to the importance of genetic factors in type II diabetes, genetic analysis is difficult due to complex interaction among multiple susceptibility genes and between genetic and environmental factors. Genetic studies have therefore given very diverse results. Kir6.2 and IRS are two of the candidate genes. It is known that Kir6.2 and IRS play central roles in insulin secretion and insulin signal transmission, respectively.

Related pathways
  Apoptosis; Insulin signaling pathway; Adipocytokine signaling pathway; Maturity onset diabetes of the young
